# Protein homeostasis > protein quality control > ER Quality Control (ERQC) machinery > calnexin/calreticulin chaperone system > alpha-1,2 mannosidase (MNS)

Organism: Glycine max
Source: MapMan bin assignment (PLAZA 5.0)

Genes assigned to this bin (2):
- LOC100806551 (mannosyl-oligosaccharide 1,2-alpha-mannosidase MNS3)
- LOC100789211 (mannosyl-oligosaccharide 1,2-alpha-mannosidase MNS3)

Identifier: 19.1.1.1.3
Parent bin: Protein homeostasis > protein quality control > ER Quality Control (ERQC) machinery > calnexin/calreticulin chaperone system
